Alanine, aspartate and glutamate metabolism - Nocardia farcinica IFM 10152
KEGG pathway nfa00250
Organism: Nocardia farcinica IFM 10152 (Prokaryotes > Bacteria > Actinomycetota > Nocardia)
Projected from a reference pathway through KEGG orthologs, so not all of it need apply to this organism.
Class: Metabolism > Amino acid metabolism

## GABA (gamma-Aminobutyrate) shunt (module M00027, partly present)
1. L-Glutamate => 4-Aminobutanoate. L-Glutamate <=> 4-Aminobutanoate + CO2 (R00261, EC 4.1.1.15). Catalysed by glutamate decarboxylase: NFA_35400.
2. 4-Aminobutanoate <=> Succinate semialdehyde. Reaction R01648 or R10178. No gene is listed for this step.
3. Succinate semialdehyde => Succinate. Succinate semialdehyde + NAD+ + H2O <=> Succinate + NADH + H+ (R00713, EC 1.2.1.16). Catalysed by succinate-semialdehyde dehydrogenase / glutarate-semialdehyde dehydrogenase: NFA_26820, gabD (NFA_27730), NFA_34350, NFA_46640, NFA_49970, NFA_7250. Alternatively: Succinate semialdehyde + NADP+ + H2O <=> Succinate + NADPH + H+ (R00714, EC 1.2.1.16, 1.2.1.79). Catalysed by succinate-semialdehyde dehydrogenase / glutarate-semialdehyde dehydrogenase: NFA_26820, gabD, NFA_34350, NFA_46640, NFA_49970, NFA_7250.

## Further reactions
- L-Glutamate <=> Ammonia + 2-Oxoglutarate. L-Glutamate + NAD+ + H2O <=> 2-Oxoglutarate + Ammonia + NADH + H+ (R00243, EC 1.4.1.2). Catalysed by glutamate dehydrogenase: NFA_12260, NFA_13060.
- L-Glutamate <=> Ammonia + 2-Oxoglutarate. L-Glutamate + NADP+ + H2O <=> 2-Oxoglutarate + Ammonia + NADPH + H+ (R00248, EC 1.4.1.13, 1.4.1.4). Catalysed by glutamate dehydrogenase (NADP+): NFA_45920; glutamate synthase (NADPH) large chain: gltB (NFA_960); glutamate synthase (NADPH) small chain: gltD (NFA_970).
- L-Glutamine + 2-Oxoglutarate => L-Glutamate. 2 L-Glutamate + NADP+ <=> L-Glutamine + 2-Oxoglutarate + NADPH + H+ (R00114, EC 1.4.1.13). Catalysed by glutamate synthase (NADPH) large chain: gltB; glutamate synthase (NADPH) small chain: gltD.
- L-Glutamate => L-Glutamine. ATP + L-Glutamate + Ammonia <=> ADP + Orthophosphate + L-Glutamine (R00253, EC 6.3.1.2). Catalysed by glutamine synthetase: glnA (NFA_16600), glnA2 (NFA_16670), glnA3 (NFA_21040).
- L-Glutamine => Ammonia + L-Glutamate. L-Glutamine + H2O <=> L-Glutamate + Ammonia (R00256, EC 3.5.1.2, 6.3.5.5). Catalysed by carbamoyl-phosphate synthase large subunit: carB (NFA_36190); carbamoyl-phosphate synthase small subunit: carA (NFA_36200); phosphoribosylformylglycinamidine synthase subunit PurQ / glutaminase: purQ (NFA_5680).
- L-Glutamine => Carbamoyl phosphate. 2 ATP + L-Glutamine + HCO3- + H2O <=> 2 ADP + Orthophosphate + L-Glutamate + Carbamoyl phosphate (R00575, EC 6.3.5.5). Catalysed by carbamoyl-phosphate synthase large subunit: carB; carbamoyl-phosphate synthase small subunit: carA.
- L-Glutamine => D-Glucosamine 6-phosphate. L-Glutamine + D-Fructose 6-phosphate <=> L-Glutamate + D-Glucosamine 6-phosphate (R00768, EC 2.6.1.16). Catalysed by glutamine---fructose-6-phosphate transaminase (isomerizing): glmS (NFA_8760).
- L-Glutamine => 5-Phosphoribosylamine. 5-Phosphoribosylamine + Diphosphate + L-Glutamate <=> L-Glutamine + 5-Phospho-alpha-D-ribose 1-diphosphate + H2O (R01072, EC 2.4.2.14). Catalysed by amidophosphoribosyltransferase: purF (NFA_5790).
- (S)-1-Pyrroline-5-carboxylate <=> L-Glutamate. (S)-1-Pyrroline-5-carboxylate + NAD+ + 2 H2O <=> L-Glutamate + NADH + H+ (R00707, EC 1.2.1.88). Catalysed by 1-pyrroline-5-carboxylate dehydrogenase: NFA_47480.
- (S)-1-Pyrroline-5-carboxylate <=> L-Glutamate. (S)-1-Pyrroline-5-carboxylate + NADP+ + 2 H2O <=> L-Glutamate + NADPH + H+ (R00708, EC 1.2.1.88). Catalysed by 1-pyrroline-5-carboxylate dehydrogenase: NFA_47480.
- L-Alanine <=> Pyruvate. L-Alanine + 2-Oxoglutarate <=> Pyruvate + L-Glutamate (R00258, EC 2.6.1.2). Catalysed by alanine-synthesizing transaminase: NFA_54270.
- Pyruvate => L-Alanine. L-Alanine + NAD+ + H2O <=> Pyruvate + Ammonia + NADH + H+ (R00396, EC 1.4.1.1). Catalysed by alanine dehydrogenase: NFA_16250.
- L-Aspartate => Oxaloacetate. L-Aspartate + H2O + Oxygen <=> Oxaloacetate + Ammonia + Hydrogen peroxide (R00357, EC 1.4.3.16). Catalysed by L-aspartate oxidase: nadB (NFA_18380).
- L-Aspartate <=> L-Asparagine. ATP + L-Aspartate + L-Glutamine + H2O <=> AMP + Diphosphate + L-Asparagine + L-Glutamate (R00578, EC 6.3.5.4). Catalysed by asparagine synthase (glutamine-hydrolysing): ltsA (NFA_17070), NFA_29020.
- L-Aspartate => N6-(1,2-Dicarboxyethyl)-AMP. GTP + IMP + L-Aspartate <=> GDP + Orthophosphate + N6-(1,2-Dicarboxyethyl)-AMP (R01135, EC 6.3.4.4). Catalysed by adenylosuccinate synthase: purA (NFA_53730).
- N6-(1,2-Dicarboxyethyl)-AMP => Fumarate. N6-(1,2-Dicarboxyethyl)-AMP <=> Fumarate + AMP (R01083, EC 4.3.2.2). Catalysed by adenylosuccinate lyase: purB (NFA_5590).
- L-Aspartate => N-Carbamoyl-L-aspartate. Carbamoyl phosphate + L-Aspartate <=> Orthophosphate + N-Carbamoyl-L-aspartate (R01397, EC 2.1.3.2). Catalysed by aspartate carbamoyltransferase catalytic subunit: pyrB (NFA_36230).
- L-Aspartate => N-(L-Arginino)succinate. ATP + L-Citrulline + L-Aspartate <=> AMP + Diphosphate + N-(L-Arginino)succinate (R01954, EC 6.3.4.5). Catalysed by argininosuccinate synthase: argG (NFA_19620).
- N-(L-Arginino)succinate => Fumarate. N-(L-Arginino)succinate <=> Fumarate + L-Arginine (R01086, EC 4.3.2.1). Catalysed by argininosuccinate lyase: argH (NFA_19630).
